Pathway: Polyketide sugar unit biosynthesis - Aliarcobacter trophiarum
KEGG pathway atp00523
Organism: Aliarcobacter trophiarum (Prokaryotes > Bacteria > Campylobacterota > Aliarcobacter)
Genes are placed on KEGG's reference pathway by orthology. The organism may not use every step.
Class: Metabolism > Metabolism of terpenoids and polyketides

[dTDP-L-Rha biosynthesis, Glc-1P => dTDP-L-Rha (module M00793, partly present)]
1) D-Glucose 1-phosphate => dTDP-glucose. dTTP + D-Glucose 1-phosphate <=> Diphosphate + dTDP-glucose (R02328, EC 2.7.7.24). Catalysed by glucose-1-phosphate thymidylyltransferase: ATR_0509.
2) dTDP-glucose => dTDP-4-oxo-6-deoxy-D-glucose. dTDP-glucose <=> dTDP-4-oxo-6-deoxy-D-glucose + H2O (R06513, EC 4.2.1.46). Catalysed by dTDP-glucose 4,6-dehydratase: ATR_0510.
3) dTDP-4-oxo-6-deoxy-D-glucose => dTDP-4-dehydro-beta-L-rhamnose. Reaction R06514. No gene is listed for this step.
4) dTDP-4-dehydro-beta-L-rhamnose => dTDP-L-rhamnose. Reaction R02777. No gene is listed for this step.
